A KEGG organism pathway
Organism: Methanosarcina thermophila TM-1 (Prokaryotes > Archaea > Methanobacteriota > Methanosarcina)
Derived from the reference map by orthology, which does not show that the pathway is active here.

Reaction sequence 1 (genes listed for only part of it):
1) GTP => 2,5-Diamino-6-(5-phospho-D-ribosylamino)pyrimidin-4(3H)-one. Reaction R00425. No gene is listed for this step.
2) 2,5-Diamino-6-(5-phospho-D-ribosylamino)pyrimidin-4(3H)-one => 2,5-Diamino-6-(5-phospho-D-ribitylamino)pyrimidin-4(3H)-one. 2,5-Diamino-6-(5-phospho-D-ribosylamino)pyrimidin-4(3H)-one + NADH + H+ <=> 2,5-Diamino-6-(5-phospho-D-ribitylamino)pyrimidin-4(3H)-one + NAD+ (R09375, EC 1.1.1.302). Catalysed by 2,5-diamino-6-(ribosylamino)-4(3H)-pyrimidinone 5'-phosphate reductase: MSTHT_1446, MSTHT_1760. Alternatively: 2,5-Diamino-6-(5-phospho-D-ribosylamino)pyrimidin-4(3H)-one + NADPH + H+ <=> 2,5-Diamino-6-(5-phospho-D-ribitylamino)pyrimidin-4(3H)-one + NADP+ (R09376, EC 1.1.1.302). Catalysed by 2,5-diamino-6-(ribosylamino)-4(3H)-pyrimidinone 5'-phosphate reductase: MSTHT_1446, MSTHT_1760.
3) 2,5-Diamino-6-(5-phospho-D-ribitylamino)pyrimidin-4(3H)-one => 5-Amino-6-(5'-phospho-D-ribitylamino)uracil. Reaction R09377. No gene is listed for this step.
4) 5-Amino-6-(5'-phospho-D-ribitylamino)uracil => 5-Amino-6-(1-D-ribitylamino)uracil. Reaction R07280. No gene is listed for this step.
5) New starting compound: D-Ribulose 5-phosphate => L-3,4-Dihydroxybutan-2-one 4-phosphate. D-Ribulose 5-phosphate <=> L-3,4-Dihydroxybutan-2-one 4-phosphate + Formate (R07281, EC 4.1.99.12). Catalysed by 3,4-dihydroxy 2-butanone 4-phosphate synthase: MSTHT_2082.
6) 5-Amino-6-(1-D-ribitylamino)uracil + L-3,4-Dihydroxybutan-2-one 4-phosphate => 6,7-Dimethyl-8-(D-ribityl)lumazine. 5-Amino-6-(1-D-ribitylamino)uracil + L-3,4-Dihydroxybutan-2-one 4-phosphate <=> 6,7-Dimethyl-8-(D-ribityl)lumazine + 2 H2O + Orthophosphate (R04457, EC 2.5.1.78). Catalysed by 6,7-dimethyl-8-ribityllumazine synthase: MSTHT_0026.
7) 6,7-Dimethyl-8-(D-ribityl)lumazine => Riboflavin. 2 6,7-Dimethyl-8-(D-ribityl)lumazine <=> Riboflavin + 5-Amino-6-(1-D-ribitylamino)uracil (R00066, EC 2.5.1.9). Catalysed by riboflavin synthase: MSTHT_0025.
8) Riboflavin => FMN. Reaction R00549. No gene is listed for this step.
9) FMN => FAD. ATP + FMN <=> Diphosphate + FAD (R00161, EC 2.7.7.2). Catalysed by FAD synthetase: MSTHT_0028.

Further reactions:
- Riboflavin => FMN. CTP + Riboflavin <=> CDP + FMN (R08574, EC 2.7.1.161). Catalysed by riboflavin kinase, archaea type: MSTHT_2081.
- Dimethylallyl phosphate + Reduced FMN => Prenylated FMNH2. Dimethylallyl phosphate + Reduced FMN <=> Prenylated FMNH2 + Orthophosphate (R11225, EC 2.5.1.129). Catalysed by flavin prenyltransferase: MSTHT_1407.
- Dimethylallyl diphosphate => Dimethylallyl phosphate. Dimethylallyl diphosphate + H2O <=> Dimethylallyl phosphate + Orthophosphate (R12896, EC 3.6.1.76). Catalysed by prenyl-diphosphate phosphatase: MSTHT_0282.
- Prenol => Dimethylallyl phosphate. Prenol + ATP <=> Dimethylallyl phosphate + ADP (R12897, EC 2.7.1.-). Catalysed by hydroxyethylthiazole kinase: MSTHT_0330.

Compounds on the reference map, across all species:
FAD; GTP; FMN; D-Ribulose 5-phosphate; Dimethylallyl diphosphate; Riboflavin; Ribitol; Reduced riboflavin; 5-Amino-6-(5'-phosphoribosylamino)uracil; 2,5-Diamino-6-(5-phospho-D-ribosylamino)pyrimidin-4(3H)-one; FADH2; Prenol; Lumichrome; Reduced FMN; Dimethylbenzimidazole; 6,7-Dimethyl-8-(D-ribityl)lumazine; 5-Amino-6-(5'-phospho-D-ribitylamino)uracil; 5-Amino-6-(1-D-ribitylamino)uracil; 7-Hydroxy-6-methyl-8-ribityllumazine; L-3,4-Dihydroxybutan-2-one 4-phosphate; 2-Amino-5-formylamino-6-(5-phospho-D-ribosylamino)pyrimidin-4(3H)-one; 2,5-Diamino-6-(5-phospho-D-ribitylamino)pyrimidin-4(3H)-one; Dimethylallyl phosphate; Prenylated FMNH2

This pathway is Riboflavin metabolism - Methanosarcina thermophila TM-1.
KEGG pathway mthr00740
Class: Metabolism > Metabolism of cofactors and vitamins

Related pathways:
- Pentose phosphate pathway; Pentose and glucuronate interconversions; Purine metabolism; Porphyrin metabolism; Terpenoid backbone biosynthesis
